Pathway: Peptidoglycan biosynthesis - Leuconostoc sp. C2
KEGG pathway lec00550
Organism: Leuconostoc sp. C2 (Prokaryotes > Bacteria > Bacilli > Leuconostoc)
Derived from the reference map by orthology, which does not show that the pathway is active here.
Class: Metabolism > Glycan biosynthesis and metabolism

Peptidoglycan is a macromolecule made of long aminosugar strands cross-linked by short peptides. It forms the cell wall in bacteria surrounding the cytoplasmic membrane. The glycan strands are typically comprised of repeating N-acetylglucosamine (GlcNAc) and N-acetylmuramic acid (MurNAc) disaccharides. Each MurNAc is linked to a peptide of three to five amino acid residues. Disaccharide subunits are first assembled on the cytoplasmic side of the bacterial membrane on a polyisoprenoid anchor (lipid I and II). Polymerization of disaccharide subunits by transglycosylases and cross-linking of glycan strands by transpeptidases occur on the other side of the membrane. Bacterial cell wall biosynthesis inhibitors form a major class of antibiotics.

Reactions
* UDP-N-acetyl-alpha-D-glucosamine => UDP-N-acetyl-3-(1-carboxyvinyl)-D-glucosamine. Phosphoenolpyruvate + UDP-N-acetyl-alpha-D-glucosamine <=> UDP-N-acetyl-3-(1-carboxyvinyl)-D-glucosamine + Orthophosphate (R00660, EC 2.5.1.7). Catalysed by UDP-N-acetylglucosamine 1-carboxyvinyltransferase: LGMK_06635.
* UDP-N-acetyl-3-(1-carboxyvinyl)-D-glucosamine => UDP-N-acetylmuramate. UDP-N-acetylmuramate + NAD+ <=> UDP-N-acetyl-3-(1-carboxyvinyl)-D-glucosamine + NADH + H+ (R03191, EC 1.3.1.98). Catalysed by UDP-N-acetylmuramate dehydrogenase: murB (LGMK_04065).
* UDP-N-acetylmuramate => UDP-N-acetylmuramoyl-L-alanine. ATP + UDP-N-acetylmuramate + L-Alanine <=> ADP + Orthophosphate + UDP-N-acetylmuramoyl-L-alanine (R03193, EC 6.3.2.8). Catalysed by UDP-N-acetylmuramate--alanine ligase: murC (LGMK_03130).
* UDP-N-acetylmuramoyl-L-alanine => UDP-N-acetylmuramoyl-L-alanyl-D-glutamate. ATP + UDP-N-acetylmuramoyl-L-alanine + D-Glutamate <=> ADP + Orthophosphate + UDP-N-acetylmuramoyl-L-alanyl-D-glutamate (R02783, EC 6.3.2.9). Catalysed by UDP-N-acetylmuramoylalanine--D-glutamate ligase: LGMK_00605.
* UDP-N-acetylmuramoyl-L-alanyl-gamma-D-glutamyl-L-lysine + D-Alanyl-D-alanine => UDPMurNAc(oyl-L-Ala-D-gamma-Glu-L-Lys-D-Ala-D-Ala). ATP + UDP-N-acetylmuramoyl-L-alanyl-gamma-D-glutamyl-L-lysine + D-Alanyl-D-alanine <=> ADP + Orthophosphate + UDPMurNAc(oyl-L-Ala-D-gamma-Glu-L-Lys-D-Ala-D-Ala) (R04573, EC 6.3.2.10). Catalysed by UDP-N-acetylmuramoyl-tripeptide--D-alanyl-D-alanine ligase: LGMK_06620.
* UDPMurNAc(oyl-L-Ala-D-gamma-Glu-L-Lys-D-Ala-D-Ala) + di-trans,poly-cis-Undecaprenyl phosphate => MurAc(oyl-L-Ala-D-gamma-Glu-L-Lys-D-Ala-D-Ala)-diphospho-undecaprenol. UDPMurNAc(oyl-L-Ala-D-gamma-Glu-L-Lys-D-Ala-D-Ala) + di-trans,poly-cis-Undecaprenyl phosphate <=> UMP + MurAc(oyl-L-Ala-D-gamma-Glu-L-Lys-D-Ala-D-Ala)-diphospho-undecaprenol (R05629, EC 2.7.8.13). Catalysed by phospho-N-acetylmuramoyl-pentapeptide-transferase: mraY (LGMK_00600).
* MurAc(oyl-L-Ala-D-gamma-Glu-L-Lys-D-Ala-D-Ala)-diphospho-undecaprenol => Undecaprenyl-diphospho-N-acetylmuramoyl-(N-acetylglucosamine)-L-alanyl-gamma-D-glutamyl-L-lysyl-D-alanyl-D-alanine. MurAc(oyl-L-Ala-D-gamma-Glu-L-Lys-D-Ala-D-Ala)-diphospho-undecaprenol + UDP-N-acetyl-alpha-D-glucosamine <=> Undecaprenyl-diphospho-N-acetylmuramoyl-(N-acetylglucosamine)-L-alanyl-gamma-D-glutamyl-L-lysyl-D-alanyl-D-alanine + UDP (R05662, EC 2.4.1.227). Catalysed by UDP-N-acetylglucosamine--N-acetylmuramyl-(pentapeptide) pyrophosphoryl-undecaprenol N-acetylglucosamine transferase: murG (LGMK_00610).
* Undecaprenyl-diphospho-N-acetylmuramoyl-(N-acetylglucosamine)-L-alanyl-gamma-D-glutamyl-L-lysyl-D-alanyl-D-alanine => Undecaprenyl-diphospho-N-acetylmuramoyl-(N-acetylglucosamine)-L-alanyl-D-isoglutaminyl-L-lysyl-D-alanyl-D-alanine. ATP + Undecaprenyl-diphospho-N-acetylmuramoyl-(N-acetylglucosamine)-L-alanyl-gamma-D-glutamyl-L-lysyl-D-alanyl-D-alanine + Ammonia <=> ADP + Orthophosphate + Undecaprenyl-diphospho-N-acetylmuramoyl-(N-acetylglucosamine)-L-alanyl-D-isoglutaminyl-L-lysyl-D-alanyl-D-alanine (R05030, EC 6.3.5.13). Catalysed by lipid II isoglutaminyl synthase (glutamine-hydrolysing): LGMK_04970; lipid II isoglutaminyl synthase (glutamine-hydrolysing): LGMK_04965.
* Undecaprenyl-diphospho-N-acetylmuramoyl-(N-acetylglucosamine)-L-alanyl-gamma-D-glutamyl-L-lysyl-D-alanyl-D-alanine => Undecaprenyl-diphospho-N-acetylmuramoyl-(N-acetylglucosamine)-L-alanyl-gamma-D-glutamyl-L-lysyl-(L-alanyl)-D-alanyl-D-alanine. L-Alanyl-tRNA + Undecaprenyl-diphospho-N-acetylmuramoyl-(N-acetylglucosamine)-L-alanyl-gamma-D-glutamyl-L-lysyl-D-alanyl-D-alanine <=> tRNA(Ala) + Undecaprenyl-diphospho-N-acetylmuramoyl-(N-acetylglucosamine)-L-alanyl-gamma-D-glutamyl-L-lysyl-(L-alanyl)-D-alanyl-D-alanine (R08779, EC 2.3.2.10). Catalysed by serine/alanine adding enzyme: LGMK_04890.
* Undecaprenyl-diphospho-N-acetylmuramoyl-(N-acetylglucosamine)-L-alanyl-gamma-D-glutamyl-L-lysyl-(L-alanyl)-D-alanyl-D-alanine => Undecaprenyl-diphospho-N-acetylmuramoyl-(N-acetylglucosamine)-L-alanyl-gamma-D-glutamyl-L-lysyl-(L-alanyl-L-alanyl)-D-alanyl-D-alanine. L-Alanyl-tRNA + Undecaprenyl-diphospho-N-acetylmuramoyl-(N-acetylglucosamine)-L-alanyl-gamma-D-glutamyl-L-lysyl-(L-alanyl)-D-alanyl-D-alanine <=> tRNA(Ala) + Undecaprenyl-diphospho-N-acetylmuramoyl-(N-acetylglucosamine)-L-alanyl-gamma-D-glutamyl-L-lysyl-(L-alanyl-L-alanyl)-D-alanyl-D-alanine (R08780, EC 2.3.2.-). Catalysed by alanine adding enzyme: LGMK_07570.
* UDP-N-acetylmuramoyl-L-alanyl-D-glutamate => UDP-N-acetylmuramoyl-L-alanyl-gamma-D-glutamyl-meso-2,6-diaminopimelate. ATP + UDP-N-acetylmuramoyl-L-alanyl-D-glutamate + meso-2,6-Diaminoheptanedioate <=> ADP + Orthophosphate + UDP-N-acetylmuramoyl-L-alanyl-gamma-D-glutamyl-meso-2,6-diaminopimelate (R02788, EC 6.3.2.13). Catalysed by UDP-N-acetylmuramoyl-L-alanyl-D-glutamate--2,6-diaminopimelate ligase: LGMK_01360.
* UDP-N-acetylmuramoyl-L-alanyl-gamma-D-glutamyl-meso-2,6-diaminopimelate + D-Alanyl-D-alanine => UDP-N-acetylmuramoyl-L-alanyl-D-glutamyl-6-carboxy-L-lysyl-D-alanyl-D-alanine. ATP + UDP-N-acetylmuramoyl-L-alanyl-gamma-D-glutamyl-meso-2,6-diaminopimelate + D-Alanyl-D-alanine <=> ADP + Orthophosphate + UDP-N-acetylmuramoyl-L-alanyl-D-glutamyl-6-carboxy-L-lysyl-D-alanyl-D-alanine (R04617, EC 6.3.2.10). Catalysed by UDP-N-acetylmuramoyl-tripeptide--D-alanyl-D-alanine ligase: LGMK_06620.
* UDP-N-acetylmuramoyl-L-alanyl-D-glutamyl-6-carboxy-L-lysyl-D-alanyl-D-alanine + di-trans,poly-cis-Undecaprenyl phosphate => Undecaprenyl-diphospho-N-acetylmuramoyl-L-alanyl-D-glutamyl-meso-2,6-diaminopimeloyl-D-alanyl-D-alanine. UDP-N-acetylmuramoyl-L-alanyl-D-glutamyl-6-carboxy-L-lysyl-D-alanyl-D-alanine + di-trans,poly-cis-Undecaprenyl phosphate <=> UMP + Undecaprenyl-diphospho-N-acetylmuramoyl-L-alanyl-D-glutamyl-meso-2,6-diaminopimeloyl-D-alanyl-D-alanine (R05630, EC 2.7.8.13). Catalysed by phospho-N-acetylmuramoyl-pentapeptide-transferase: mraY.
* Undecaprenyl-diphospho-N-acetylmuramoyl-L-alanyl-D-glutamyl-meso-2,6-diaminopimeloyl-D-alanyl-D-alanine => Undecaprenyl-diphospho-N-acetylmuramoyl-(N-acetylglucosamine)-L-alanyl-D-glutamyl-meso-2,6-diaminopimeloyl-D-alanyl-D-alanine. Undecaprenyl-diphospho-N-acetylmuramoyl-L-alanyl-D-glutamyl-meso-2,6-diaminopimeloyl-D-alanyl-D-alanine + UDP-N-acetyl-alpha-D-glucosamine <=> Undecaprenyl-diphospho-N-acetylmuramoyl-(N-acetylglucosamine)-L-alanyl-D-glutamyl-meso-2,6-diaminopimeloyl-D-alanyl-D-alanine + UDP (R05032, EC 2.4.1.227). Catalysed by UDP-N-acetylglucosamine--N-acetylmuramyl-(pentapeptide) pyrophosphoryl-undecaprenol N-acetylglucosamine transferase: murG.
* UDP-N-acetyl-3-(1-carboxyvinyl)-D-glucosamine => UDP-N-acetylmuramate. UDP-N-acetylmuramate + NADP+ <=> UDP-N-acetyl-3-(1-carboxyvinyl)-D-glucosamine + NADPH + H+ (R03192, EC 1.3.1.98). Catalysed by UDP-N-acetylmuramate dehydrogenase: murB.
* D-Alanine <=> D-Alanyl-D-alanine. ATP + 2 D-Alanine <=> ADP + Orthophosphate + D-Alanyl-D-alanine (R01150, EC 6.3.2.4). Catalysed by D-alanine-D-alanine ligase: ddl (LGMK_07690).
* di-trans,poly-cis-Undecaprenol => di-trans,poly-cis-Undecaprenyl phosphate. ATP + di-trans,poly-cis-Undecaprenol <=> ADP + di-trans,poly-cis-Undecaprenyl phosphate (R05626, EC 2.7.1.66). Catalysed by undecaprenol kinase: LGMK_02540.
* trans,trans-Farnesyl diphosphate => di-trans,poly-cis-Undecaprenyl diphosphate. trans,trans-Farnesyl diphosphate + 8 Isopentenyl diphosphate <=> di-trans,poly-cis-Undecaprenyl diphosphate + 8 Diphosphate (R06447, EC 2.5.1.31). Catalysed by undecaprenyl diphosphate synthase: LGMK_01175.
* di-trans,poly-cis-Undecaprenyl diphosphate => di-trans,poly-cis-Undecaprenyl phosphate. di-trans,poly-cis-Undecaprenyl diphosphate + H2O <=> di-trans,poly-cis-Undecaprenyl phosphate + Orthophosphate (R05627, EC 3.6.1.27). Catalysed by undecaprenyl-diphosphatase: LGMK_05865.

Other genes on the map
* LGMK_01015: penicillin-binding protein 1A [K05366; EC 2.4.99.28, 3.4.16.4]
* LGMK_01400: penicillin binding protein 2A [K12555; EC 2.4.99.28, 3.4.16.4]
* LGMK_00395: cell division protein FtsW [K03588; EC 2.4.99.28]
* LGMK_07700: rod-shape determining protein [K05837; EC 2.4.99.28]
* LGMK_00595: penicillin binding protein 2B [K08724]
* LGMK_07370: penicillin binding protein 2B [K21465]
* LGMK_07450: D-alanyl-D-alanine carboxypeptidase [K07258; EC 3.4.16.4]
* LGMK_05175: serine-type D-Ala-D-Ala carboxypeptidase [K07260; EC 3.4.17.14]
